Pathway: Biotin metabolism - Bibersteinia trehalosi USDA-ARS-USMARC-189
KEGG pathway btrh00780
Organism: Bibersteinia trehalosi USDA-ARS-USMARC-189 (Prokaryotes > Bacteria > other Gammaproteobacteria > Bibersteinia)
Derived from the reference map by orthology, which does not show that the pathway is active here.
Class: Metabolism > Metabolism of cofactors and vitamins

Pimeloyl-ACP biosynthesis, BioC-BioH pathway, malonyl-ACP => pimeloyl-ACP (module M00572, partly present)
(1) Malonyl-[acyl-carrier protein] => Malonyl-[acp] methyl ester. Reaction R09543. No gene is listed for this step.
(2) Malonyl-[acp] methyl ester => 3-Ketoglutaryl-[acp] methyl ester. Malonyl-[acp] methyl ester + Malonyl-[acyl-carrier protein] <=> 3-Ketoglutaryl-[acp] methyl ester + CO2 + Acyl-carrier protein (R10115, EC 2.3.1.179, 2.3.1.41). Catalysed by 3-oxoacyl-[acyl-carrier-protein] synthase I: F543_4010, F543_620; 3-oxoacyl-[acyl-carrier-protein] synthase II: F543_650.
(3) 3-Ketoglutaryl-[acp] methyl ester => 3-Hydroxyglutaryl-[acp] methyl ester. 3-Ketoglutaryl-[acp] methyl ester + NADPH + H+ <=> 3-Hydroxyglutaryl-[acp] methyl ester + NADP+ (R10116, EC 1.1.1.100). Catalysed by 3-oxoacyl-[acyl-carrier protein] reductase: F543_19930, F543_640.
(4) 3-Hydroxyglutaryl-[acp] methyl ester => Enoylglutaryl-[acp] methyl ester. 3-Hydroxyglutaryl-[acp] methyl ester <=> Enoylglutaryl-[acp] methyl ester + H2O (R10117, EC 4.2.1.59). Catalysed by 3-hydroxyacyl-[acyl-carrier-protein] dehydratase: F543_8740.
(5) Enoylglutaryl-[acp] methyl ester => Glutaryl-[acp] methyl ester. Enoylglutaryl-[acp] methyl ester + NADPH + H+ <=> Glutaryl-[acp] methyl ester + NADP+ (R10118, EC 1.3.1.10). Catalysed by enoyl-[acyl-carrier protein] reductase I: F543_12620.
(6) Glutaryl-[acp] methyl ester => 3-Ketopimeloyl-[acp] methyl ester. Glutaryl-[acp] methyl ester + Malonyl-[acyl-carrier protein] <=> 3-Ketopimeloyl-[acp] methyl ester + CO2 + Acyl-carrier protein (R10119, EC 2.3.1.179, 2.3.1.41). Catalysed by 3-oxoacyl-[acyl-carrier-protein] synthase I: F543_4010, F543_620; 3-oxoacyl-[acyl-carrier-protein] synthase II: F543_650.
(7) 3-Ketopimeloyl-[acp] methyl ester => 3-Hydroxypimeloyl-[acp] methyl ester. 3-Ketopimeloyl-[acp] methyl ester + NADPH + H+ <=> 3-Hydroxypimeloyl-[acp] methyl ester + NADP+ (R10120, EC 1.1.1.100). Catalysed by 3-oxoacyl-[acyl-carrier protein] reductase: F543_19930, F543_640.
(8) 3-Hydroxypimeloyl-[acp] methyl ester => Enoylpimeloyl-[acp] methyl ester. 3-Hydroxypimeloyl-[acp] methyl ester <=> Enoylpimeloyl-[acp] methyl ester + H2O (R10121, EC 4.2.1.59). Catalysed by 3-hydroxyacyl-[acyl-carrier-protein] dehydratase: F543_8740.
(9) Enoylpimeloyl-[acp] methyl ester => Pimeloyl-[acyl-carrier protein] methyl ester. Enoylpimeloyl-[acp] methyl ester + NADPH + H+ <=> Pimeloyl-[acyl-carrier protein] methyl ester + NADP+ (R10122, EC 1.3.1.10). Catalysed by enoyl-[acyl-carrier protein] reductase I: F543_12620.
(10) Pimeloyl-[acyl-carrier protein] methyl ester => Pimeloyl-[acyl-carrier protein]. Reaction R09725. No gene is listed for this step.

Further reactions
- 7,8-Diaminononanoate => Dethiobiotin. ATP + 7,8-Diaminononanoate + CO2 <=> ADP + Orthophosphate + Dethiobiotin (R03182, EC 6.3.3.3). Catalysed by dethiobiotin synthetase: F543_12270.
- Dethiobiotin => Biotin. Dethiobiotin + Sulfur donor + 2 S-Adenosyl-L-methionine + 2 e- + 2 H+ <=> Biotin + 2 L-Methionine + 2 5'-Deoxyadenosine (R01078, EC 2.8.1.6). Catalysed by biotin synthase: F543_4660.
- 8-Amino-7-(carboxyamino)nonanoate => Dethiobiotin. 8-Amino-7-(carboxyamino)nonanoate + ATP <=> Dethiobiotin + ADP + Orthophosphate (R12934, EC 6.3.3.3). Catalysed by dethiobiotin synthetase: F543_12270.
- Biotin => Biotinyl-5'-AMP. ATP + Biotin <=> Diphosphate + Biotinyl-5'-AMP (R01074, EC 6.3.4.15). Catalysed by BirA family transcriptional regulator, biotin operon repressor / biotin---[acetyl-CoA-carboxylase] ligase: F543_21270.
- Biotinyl-5'-AMP => Holo-[carboxylase]. Biotinyl-5'-AMP + Apo-[carboxylase] <=> AMP + Holo-[carboxylase] (R05145, EC 6.3.4.15). Catalysed by BirA family transcriptional regulator, biotin operon repressor / biotin---[acetyl-CoA-carboxylase] ligase: F543_21270.
